Pathway: Prolactin signaling pathway - Bubalus bubalis (water buffalo)
KEGG pathway bbub04917
Organism: Bubalus bubalis (water buffalo) (Eukaryotes > Animals > Mammals > Artiodactyla)
Genes are placed on KEGG's reference pathway by orthology. The organism may not use every step.
Class: Organismal Systems > Endocrine system

Prolactin (PRL) is a polypeptide hormone known to be involved in a wide range of biological functions including osmoregulation, lactation, reproduction, growth and development, endocrinology and metabolism, brain and behavior, and immunomodulation. PRL mediates its action through PRLR, a transmembrane protein of the hematopoietin cytokine receptor superfamily. At the protein level, the long PRLR isoform (long-R) and several short PRLR isoforms (short-R) have been detected. Acting through the long-R, PRL activates many signaling cascades including Jak2/Stat, the major cascade, Src kinase, phosphatidylinositol-3-kinase (PI3K)/AKT, and mitogen-activated protein kinase (MAPK) pathways. PRL cannot activate Jak2/Stat5 through the short-R, but can activate pathways including MAPK and PI3K pathways.

[Interactions and regulation (reference wiring, genes placed by orthology)]
102389179 [PRL] group (102389179 [PRL], 102406514 [PRL], 102407630 [PRL], 102411580 [PRL], 102411913 [PRL], 102412228 [PRL], 102412560 [PRL], 102412882 [PRL], 102415969 [PRL], 102416621 [PRL], 112577752 [PRL], 112579588 [PRL]) activates PRLR.
PRLR activates JAK2.
JAK2 activates SHC1 group (SHC1, SHC2, SHC3, SHC4).
SHC1 group activates SRC and GRB2.
SRC activates PIK3CA group (PIK3CA, PIK3CB, PIK3CD, PIK3R2, PIK3R1, 102395384 [PIK3R1_2_3]).
PIK3CA group activates Phosphatidylinositol-3,4,5-trisphosphate.
Phosphatidylinositol-3,4,5-trisphosphate activates AKT3/AKT1/AKT2.
AKT3/AKT1/AKT2 inhibits FOXO3 by phosphorylation.
FOXO3 induces expression of GALT.
GRB2 activates SOS1/SOS2.
SOS1/SOS2 activates KRAS/NRAS/112587129 [HRAS].
KRAS/NRAS/112587129 [HRAS] activates RAF1 and MAPK8/MAPK10/MAPK9.
MAPK8/MAPK10/MAPK9 activates MAPK14/MAPK13/MAPK12.
MAPK14/MAPK13/MAPK12 activates MAPK1/MAPK3.
MAPK1/MAPK3 indirectly activates FOS.
FOS induces expression of CCND1.
RAF1 activates MAP2K1/MAP2K2 by phosphorylation.
RAF1 activates PIK3CA group.
RAF1 activates Phosphatidylinositol-3,4,5-trisphosphate.
AKT3/AKT1/AKT2 inhibits GSK3B by phosphorylation.
GSK3B inhibits CCND1 by phosphorylation.
MAP2K1/MAP2K2 activates MAPK1/MAPK3 by phosphorylation.
JAK2 activates STAT1 group (STAT1, STAT3, 102415442 [STAT5A], 102400858 [STAT5B]).
STAT1 group induces expression of CCND1, CISH, TNFSF11, ELF5, CSN2, LHCGR, ESR1/ESR2, IRF1, TH, PRLR, SLC2A2, GCK, CCND2 and INS.
CISH inhibits PRLR.
SOCS1 group (SOCS1, SOCS2, SOCS3, SOCS4, SOCS5, SOCS7, SOCS6) inhibits JAK2 and STAT1 group.
TNFSF11 activates TNFRSF11A.
TNFRSF11A indirectly activates NFKB1/RELA.
NFKB1/RELA induces expression of CCND1.
CGA/LHB activates LHCGR.
LHCGR indirectly activates 102412624 [CYP17A]/112581551 [CYP17A].

[Genes]
TH (102395073): tyrosine 3-monooxygenase [K00501; EC 1.14.16.2]
102412624: steroid 17alpha-monooxygenase / 17alpha-hydroxyprogesterone deacetylase [K00512; EC 1.14.14.19, 1.14.14.32]
112581551: steroid 17alpha-monooxygenase / 17alpha-hydroxyprogesterone deacetylase [K00512; EC 1.14.14.19, 1.14.14.32]
PIK3CA (102400519): phosphatidylinositol 4,5-bisphosphate 3-kinase catalytic subunit alpha isoform [K00922; EC 2.7.1.153]
PIK3CB (102404165): phosphatidylinositol 4,5-bisphosphate 3-kinase catalytic subunit beta isoform isoform X1 [K00922; EC 2.7.1.153]
PIK3CD (102404610): phosphatidylinositol 4,5-bisphosphate 3-kinase catalytic subunit delta isoform isoform X1 [K00922; EC 2.7.1.153]
GALT (102394368): galactose-1-phosphate uridylyltransferase isoform X3 [K00965; EC 2.7.7.12]
NFKB1 (102403930): nuclear factor NF-kappa-B p105 subunit isoform X2 [K02580]
102395384: phosphoinositide-3-kinase regulatory subunit alpha/beta/delta [K02649]
PIK3R2 (102404517): phosphatidylinositol 3-kinase regulatory subunit beta isoform X1 [K02649]
PIK3R1 (102415109): phosphatidylinositol 3-kinase regulatory subunit alpha isoform X1 [K02649]
112587129: GTPase HRas-like [K02833]
GSK3B (102401080): glycogen synthase kinase-3 beta isoform X2 [K03083; EC 2.7.11.26]
SOS1 (102392913): son of sevenless homolog 1 isoform X3 [K03099]
SOS2 (102412823): son of sevenless homolog 2 [K03099]
LHCGR (102412472): lutropin-choriogonadotropic hormone receptor isoform X2 [K04248]
GRB2 (102394713): growth factor receptor-bound protein 2 [K04364]
RAF1 (102412922): RAF proto-oncogene serine/threonine-protein kinase isoform X1 [K04366; EC 2.7.11.1]
MAP2K1 (102396842): dual specificity mitogen-activated protein kinase kinase 1 isoform X1 [K04368; EC 2.7.12.2]
MAP2K2 (102401744): dual specificity mitogen-activated protein kinase kinase 2 isoform X1 [K04369; EC 2.7.12.2]
MAPK1 (102396206): mitogen-activated protein kinase 1 isoform X1 [K04371; EC 2.7.11.24]
MAPK3 (102403296): mitogen-activated protein kinase 3 [K04371; EC 2.7.11.24]
FOS (102393791): proto-oncogene C-Fos [K04379]
MAPK8 (102393434): mitogen-activated protein kinase 8 isoform X2 [K04440; EC 2.7.11.24]
MAPK10 (102396572): mitogen-activated protein kinase 10 isoform X2 [K04440; EC 2.7.11.24]
MAPK9 (102403452): mitogen-activated protein kinase 9 isoform X5 [K04440; EC 2.7.11.24]
MAPK14 (102397149): mitogen-activated protein kinase 14 isoform X4 [K04441; EC 2.7.11.24]
MAPK13 (102397694): mitogen-activated protein kinase 13 isoform X1 [K04441; EC 2.7.11.24]
MAPK12 (102409665): mitogen-activated protein kinase 12 isoform X3 [K04441; EC 2.7.11.24]
JAK2 (102412645): tyrosine-protein kinase JAK2 isoform X1 [K04447; EC 2.7.10.2]
AKT3 (102391021): RAC-gamma serine/threonine-protein kinase isoform X4 [K04456; EC 2.7.11.1]
AKT1 (102397969): RAC-alpha serine/threonine-protein kinase isoform X1 [K04456; EC 2.7.11.1]
AKT2 (102398761): RAC-beta serine/threonine-protein kinase [K04456; EC 2.7.11.1]
CCND1 (102411133): G1/S-specific cyclin-D1 [K04503]
INS (102396436): insulin [K04526]
STAT3 (102414888): signal transducer and activator of transcription 3 isoform X1 [K04692]
SOCS1 (102415684): suppressor of cytokine signaling 1 [K04694]
SOCS2 (102405656): suppressor of cytokine signaling 2 [K04695]
SOCS3 (102397559): suppressor of cytokine signaling 3 [K04696]
SOCS4 (102391689): suppressor of cytokine signaling 4 [K04697]
SOCS5 (102407316): suppressor of cytokine signaling 5 [K04698]
SOCS7 (102409927): suppressor of cytokine signaling 6/7 [K04699]
SOCS6 (102410084): suppressor of cytokine signaling 6/7 [K04699]
CISH (102394975): cytokine inducible SH2-containing protein [K04701]
RELA (102397938): transcription factor P65 [K04735]
PRLR (102415743): prolactin receptor isoform X1 [K05081]
TNFRSF11A (102395034): tumor necrosis factor receptor superfamily member 11A isoform X2 [K05147]
102389179: prolactin [K05439]
102406514: prolactin [K05439]
102407630: prolactin [K05439]
102411580: prolactin [K05439]
102411913: prolactin [K05439]
102412228: prolactin [K05439]
102412560: prolactin [K05439]
102412882: prolactin [K05439]
102415969: prolactin [K05439]
102416621: prolactin [K05439]
112577752: prolactin [K05439]
112579588: prolactin [K05439]
TNFSF11 (102393260): tumor necrosis factor ligand superfamily member 11 isoform X1 [K05473]
SRC (102410133): proto-oncogene tyrosine-protein kinase Src isoform X2 [K05704; EC 2.7.10.2]
SHC1 (102409515): SHC-transforming protein 1 isoform X4 [K06279]
SLC2A2 (102400959): solute carrier family 2, facilitated glucose transporter member 2 [K07593]
KRAS (102392995): GTPase KRas isoform X2 [K07827]
NRAS (102399487): GTPase NRas isoform X2 [K07828]
LHB (102391241): luteinizing hormone beta polypeptide isoform X1 [K08521]
CGA (123464610): glycoprotein hormones alpha chain [K08522]
ESR1 (102408657): estrogen receptor [K08550]
ESR2 (102390058): estrogen receptor beta isoform X1 [K08551]
FOXO3 (102391543): forkhead box protein O3 [K09408]
IRF1 (102398631): interferon regulatory factor 1 isoform X2 [K09444]
CCND2 (102410004): G1/S-specific cyclin-D2 [K10151]
STAT1 (102415500): signal transducer and activator of transcription 1-alpha/beta isoform X2 [K11220]
102415442: signal transducer and activator of transcription 5A [K11223]
102400858: signal transducer and activator of transcription 5B isoform X1 [K11224]
GCK (102398970): hexokinase-4 [K12407; EC 2.7.1.2]
ELF5 (102409090): ETS-related transcription factor Elf-5 isoform X1 [K17101]
CSN2 (102396229): beta-casein isoform X1 [K17107]
SHC2 (102389953): SHC-transforming protein 2 isoform X2 [K17447]
SHC3 (102411865): SHC-transforming protein 3 isoform X1 [K17448]
SHC4 (102406154): SHC-transforming protein 4 isoform X2 [K17449]
